MapMan bin: RNA biosynthesis > RNA polymerase III-dependent transcription > TFIIIe transcription factor complex > component RPC82
Species: Brassica rapa
Database: MapMan bin assignment (PLAZA 5.0)
Identifier: 15.4.5.1
Parent bin: RNA biosynthesis > RNA polymerase III-dependent transcription > TFIIIe transcription factor complex

Genes assigned to this bin (1):
- BraA06t25741Z
